A pathway in Pan troglodytes.

How the pathway is wired:
- [Neolacto PW] leads to LacCer
- LacCer is converted to Lc3Cer (catalysed by B3GNT5; Rhea 13906; EC:2.4.1.206)
- Lc3Cer is converted to Lc4Cer/LM1 (catalysed by (B3GALT1, B3GALT2); Rhea 16046; EC:2.4.1.86)
- Lc4Cer/LM1 is converted to Sialyl-lactotetraosylceramide
- Lc4Cer/LM1 is converted to Type I H antigen (catalysed by (FUT2, FUT1); Rhea 32176; EC:2.4.1.69)
- Lc4Cer/LM1 is converted to Lewis A (catalysed by FUT3; Rhea 48329; EC:2.4.1.65)
- Sialyl-lactotetraosylceramide is converted to Sialyl Lewis A (catalysed by FUT3; Rhea 47889; EC:2.4.1.65)
- Type I H antigen is converted to Type IA antigen
- Type I H antigen is converted to Type IB antigen
- Type I H antigen is converted to Lewis B
- Type IA antigen is converted to A Lewis B

Members (6): B3GALT1, FUT3, B3GALT2, FUT2, FUT1, B3GNT5

Compounds: Lewis A (LIPID MAPS LMSP0504AC00), Lewis B (LIPID MAPS LMSP0504AI00), Lc3Cer (LIPID MAPS LMSP0504AA00), Type I H antigen (LIPID MAPS LMSP0504AD00), Type IA antigen (LIPID MAPS LMSP0504AF00), Sialyl-lactotetraosylceramide (LIPID MAPS LMSP0601DK00), Sialyl Lewis A (LIPID MAPS LMSP0601DL00), Type IB antigen (LIPID MAPS LMSP0504AE00), A Lewis B (LIPID MAPS LMSP0504AH00), Lc4Cer/LM1 (LIPID MAPS LMSP0504AB00), LacCer (LIPID MAPS LMSP0501AB00)

This is the pathway: Lacto series sphingolipid metabolism
Pan troglodytes pathway, WikiPathways WP5303
This pathway was inferred from Homo sapiens pathway WP5303.gpml (WP5303_r140019) with a 100.0% conversion rate.
Classified as: ganglioside metabolic pathway; lacto-series glycosphingolipid metabolic pathway; lipid metabolic pathway

Lacto series glycosphingolipid biosynthesis. Lactosylceramides (abbreviated as LacCer) are a class of glycosphingolipids connecting a ceramide lipid to a sugar group. The exact chemical formula and molecular weight in this class of lipids varies depending on the connected fatty-acid.  Many of these structures are related to cancer development or antigens. Source: https://en.wikipedia.org/wiki/Lactosylceramide

Linked pathways: Neolacto PW
Notes on components:
- Lc4Cer/LM1: ChEBI 17292, Smap 8
References:
- Hakomori SI (2008) Structure and function of glycosphingolipids and sphingolipids: recollections and future trends. Biochim Biophys Acta. PMID 17976918
- Yamashiro S et al. (1995) Substrate specificity of beta 1,4-N-acetylgalactosaminyltransferase in vitro and in cDNA-transfected cells. GM2/GD2 synthase efficiently generates asialo-GM2 in certain cells. J Biol Chem. PMID 7890749
- (2002) Handbook of Glycosyltransferases and Related Genes https://doi.org/10.1007/978-4-431-67877-9. DOI 10.1007/978-4-431-67877-9
- Merril AH Jr (2005) SphinGOMAP--a web-based biosynthetic pathway map of sphingolipids and glycosphingolipids. Glycobiology. PMID 15938018